AMP biosynthesis via salvage pathway in Anaeromicrobium sediminis

Class: Purine metabolism. Proteins placed by automatic annotation (unreviewed entries).

Sub-pathway: AMP from ADP
Step 1 of 1: adenylate kinase (EC 2.7.4.3). Genes: adk (CCE28_16270, A0A267MF33)
  AMP + ATP = 2 ADP [RHEA:12973]

Sub-pathway: AMP from adenine
Step 1 of 1: adenine phosphoribosyltransferase (EC 2.4.2.7). Genes: apt (CCE28_00260, A0A267MMR7)
  AMP + diphosphate = 5-phospho-alpha-D-ribose 1-diphosphate + adenine [RHEA:16609]
